Nucleotide metabolism > deoxynucleotides > salvage pathway
Spirodela polyrhiza, MapMan bin assignment (MapMan store resource 545)

Identifier: 6.3.2
Parent bin: Nucleotide metabolism > deoxynucleotides
Child terms with annotated genes: Nucleotide metabolism > deoxynucleotides > salvage pathway > thymidine kinase (TK1) (1); Nucleotide metabolism > deoxynucleotides > salvage pathway > multisubstrate deoxyribonucleoside kinase (TK2) (1); Nucleotide metabolism > deoxynucleotides > salvage pathway > thymidylate kinase (1); Nucleotide metabolism > deoxynucleotides > salvage pathway > nucleoside diphosphate kinase (3)

Nucleotide metabolism > deoxynucleotides > salvage pathway > thymidine kinase (TK1) (1):
spipo2g0075300

Nucleotide metabolism > deoxynucleotides > salvage pathway > multisubstrate deoxyribonucleoside kinase (TK2) (1):
spipo9g0043000

Nucleotide metabolism > deoxynucleotides > salvage pathway > thymidylate kinase (1):
spipo6g0030500

Nucleotide metabolism > deoxynucleotides > salvage pathway > nucleoside diphosphate kinase (3):
- spipo0g0163900
- spipo14g0027900
- spipo20g0004100
